Vesicle trafficking > post-Golgi trafficking > target membrane fusion > regulation > regulatory protein (TMS)
Solanum tuberosum, MapMan bin assignment (PLAZA 5.0)

Identifier: 22.3.5.2.3
Parent bin: Vesicle trafficking > post-Golgi trafficking > target membrane fusion > regulation

Genes assigned to this bin (1):
- PGSC0003DMG401008471
